Glutathione redox reactions II

Organism: Jatropha curcas
Source: Plant Reactome R-JCU-1119298

Inferred computationally, by protein orthology, from the curated rice pathway; names of forms and residue numbers follow that pathway's proteins.

Part of: Cofactor biosyntheses

Steps:

Step 1. Glutathione-disulfide reductase
Reaction: GSSG + NADPH + H+ => 2 GSH + NADP+
Location: cytosol
Enzyme or catalyst: Glutathione-disulfide reductase., glutathione-disulfide reductase (NADPH) activity (EC 1.8.1.7)
Where:
  GSSG = glutathione disulfide(2-)
  GSH = glutathionate(1-)
  Glutathione-disulfide reductase. = any of JcCB0111071.10, JcCB0114351.10
Follows, from another pathway: glutathione peroxidase (in Glutathione redox reactions I)
Leads on, in another pathway, to: glutathione peroxidase (in Glutathione redox reactions I)

Participating genes (2): JcCB0111071.10, JcCB0114351.10